Cellular processes

Organism: Vicia faba var. faba
Source: Plant Reactome R-VFA-2894886; GO: cellular process (GO:0009987)

Inferred computationally, by protein orthology, from the curated rice pathway; names of forms and residue numbers follow that pathway's proteins.

Sub-pathways:
- Cell cycle

Members (sub-pathways included) (70): Vfaba.Hedin2.R1.1g072200, Vfaba.Hedin2.R1.1g082320, Vfaba.Hedin2.R1.1g087520, Vfaba.Hedin2.R1.1g153800, Vfaba.Hedin2.R1.1g167160, Vfaba.Hedin2.R1.1g170840, Vfaba.Hedin2.R1.1g179760, Vfaba.Hedin2.R1.1g192080, Vfaba.Hedin2.R1.1g216720, Vfaba.Hedin2.R1.1g310760, Vfaba.Hedin2.R1.1g356480, Vfaba.Hedin2.R1.1g368720, Vfaba.Hedin2.R1.1g405160, Vfaba.Hedin2.R1.1g435600, Vfaba.Hedin2.R1.2g011040, Vfaba.Hedin2.R1.2g053400, Vfaba.Hedin2.R1.2g055360, Vfaba.Hedin2.R1.2g076920, Vfaba.Hedin2.R1.2g081480, Vfaba.Hedin2.R1.2g102040, Vfaba.Hedin2.R1.2g112680, Vfaba.Hedin2.R1.2g120200, Vfaba.Hedin2.R1.2g121640, Vfaba.Hedin2.R1.2g149960, Vfaba.Hedin2.R1.2g162720, Vfaba.Hedin2.R1.2g167520, Vfaba.Hedin2.R1.2g226680, Vfaba.Hedin2.R1.3g038480, Vfaba.Hedin2.R1.3g087480, Vfaba.Hedin2.R1.3g093960, Vfaba.Hedin2.R1.3g099200, Vfaba.Hedin2.R1.3g157400, Vfaba.Hedin2.R1.3g160680, Vfaba.Hedin2.R1.3g170080, Vfaba.Hedin2.R1.3g189760, Vfaba.Hedin2.R1.3g200640, Vfaba.Hedin2.R1.3g216160, Vfaba.Hedin2.R1.3g224840, Vfaba.Hedin2.R1.4g038480, Vfaba.Hedin2.R1.4g084720, Vfaba.Hedin2.R1.4g126880, Vfaba.Hedin2.R1.4g147320, Vfaba.Hedin2.R1.4g167440, Vfaba.Hedin2.R1.4g184000, Vfaba.Hedin2.R1.4g197720, Vfaba.Hedin2.R1.4g216560, Vfaba.Hedin2.R1.5g020800, Vfaba.Hedin2.R1.5g020840, Vfaba.Hedin2.R1.5g024840, Vfaba.Hedin2.R1.5g028600, Vfaba.Hedin2.R1.5g039120, Vfaba.Hedin2.R1.5g113680, Vfaba.Hedin2.R1.6g013440, Vfaba.Hedin2.R1.6g018520, Vfaba.Hedin2.R1.6g024600, Vfaba.Hedin2.R1.6g030760, Vfaba.Hedin2.R1.6g051240, Vfaba.Hedin2.R1.6g060240, Vfaba.Hedin2.R1.6g060280, Vfaba.Hedin2.R1.6g091720, Vfaba.Hedin2.R1.6g094000, Vfaba.Hedin2.R1.6g094040, Vfaba.Hedin2.R1.6g094560, Vfaba.Hedin2.R1.6g127760, Vfaba.Hedin2.R1.6g147000, Vfaba.Hedin2.R1.6g179280, Vfaba.Hedin2.R1.Ung009600, Vfaba.Hedin2.R1.Ung034200, Vfaba.Hedin2.R1.Ung043920, Vfaba.Hedin2.R1.Ung066160